Alpha-ribazole biosynthesis in Wenyingzhuangia marina

Class: Nucleoside biosynthesis. Proteins placed by automatic annotation (unreviewed entries).

Sub-pathway: alpha-ribazole from 5,6-dimethylbenzimidazole
Step 1 of 2: nicotinate-nucleotide--dimethylbenzimidazole phosphoribosyltransferase (EC 2.4.2.21). Genes: cobT (SAMN05444281_2549, A0A1M5WP21)
  5,6-dimethylbenzimidazole + nicotinate beta-D-ribonucleotide = alpha-ribazole 5'-phosphate + nicotinate + H(+) [RHEA:11196]
